PpGpp biosynthesis in Nocardioides caeni

Class: Purine metabolism. Proteins placed by automatic annotation (unreviewed entries).

Sub-pathway: ppGpp from GTP
Step 1 of 2: GTP diphosphokinase (EC 2.7.6.5). Genes: E9934_10305 (A0A4S8NAL8)
  GTP + ATP = guanosine 3'-diphosphate 5'-triphosphate + AMP [RHEA:22088]
